Pathway: Insect hormone biosynthesis - Anopheles funestus (African malaria mosquito)
KEGG pathway afun00981
Organism: Anopheles funestus (African malaria mosquito) (Eukaryotes > Animals > Insects > Diptera)
Derived from the reference map by orthology, which does not show that the pathway is active here.
Class: Metabolism > Metabolism of terpenoids and polyketides

Juvenile hormone biosynthesis, insects, farnesyl-PP => juvenile hormone III (module M01047, complete in this genome):
Step 1: trans,trans-Farnesyl diphosphate => (2E,6E)-Farnesol. trans,trans-Farnesyl diphosphate + 2 H2O <=> (2E,6E)-Farnesol + 2 Orthophosphate (R08144, EC 3.1.3.-). Catalysed by farnesyl diphosphate phosphatase: 125764975, 125767152, 125775136.
Step 2: (2E,6E)-Farnesol => 2-trans,6-trans-Farnesal. (2E,6E)-Farnesol + NADP+ <=> 2-trans,6-trans-Farnesal + NADPH + H+ (R03264, EC 1.1.1.216). Catalysed by NADP+-dependent farnesol dehydrogenase: 125767778, 125771083, 125771084, 125771085, 125771086, 125771087, 125772179.
Step 3: 2-trans,6-trans-Farnesal => Farnesoic acid. 2-trans,6-trans-Farnesal + NAD+ + H2O <=> Farnesoic acid + NADH + H+ (R08146, EC 1.2.1.3). Catalysed by aldehyde dehydrogenase (NAD+): 125761710, Aldh (125762067), 125766128.
Step 4: Farnesoic acid => Methyl farnesoate. Farnesoic acid + S-Adenosyl-L-methionine <=> Methyl farnesoate + S-Adenosyl-L-homocysteine (R08147, EC 2.1.1.325). Catalysed by juvenile hormone-III synthase: jhamt (125768555).
Step 5: Methyl farnesoate => Juvenile hormone III. Methyl farnesoate + [Reduced NADPH---hemoprotein reductase] + Oxygen <=> Juvenile hormone III + [Oxidized NADPH---hemoprotein reductase] + H2O (R08148, EC 1.14.14.127). Catalysed by methyl farnesoate epoxidase / farnesoate epoxidase: 125772139.
Step 6: From the product of step 3: Farnesoic acid => Juvenile hormone III acid. Farnesoic acid + [Reduced NADPH---hemoprotein reductase] + Oxygen <=> Juvenile hormone III acid + [Oxidized NADPH---hemoprotein reductase] + H2O (R10925, EC 1.14.14.128). Catalysed by methyl farnesoate epoxidase / farnesoate epoxidase: 125772139.
Step 7: Juvenile hormone III acid => Juvenile hormone III. Juvenile hormone III acid + S-Adenosyl-L-methionine <=> Juvenile hormone III + S-Adenosyl-L-homocysteine (R08151, EC 2.1.1.325). Catalysed by juvenile hormone-III synthase: jhamt.

Molting hormone biosynthesis, insects, 2,22,25-trideoxyecdysone => ecdysone => 20-hydroxyecdysone (module M01013, complete in this genome):
Step 1: 2,22,25-Trideoxyecdysone <=> 2,22-Dideoxyecdysone (R08133, EC 1.14.-.-). Catalysed by ecdysteroid 25-hydroxylase: phtm (125760969).
Step 2: 2,22-Dideoxyecdysone => 2-Deoxyecdysone. 2,22-Dideoxyecdysone + Oxygen + 2 Reduced adrenal ferredoxin + 2 H+ <=> 2-Deoxyecdysone + 2 Oxidized adrenal ferredoxin + H2O (R08134, EC 1.14.15.44). Catalysed by 3-dehydro-2,22-dideoxyecdysone 22-hydroxylase: dib (125767141).
Step 3: 2-Deoxyecdysone <=> Ecdysone (R08135, EC 1.14.-.-). Catalysed by ecdysteroid 2-hydroxylase: sad (125770009).
Step 4: Ecdysone => 20-Hydroxyecdysone. Ecdysone + Reduced acceptor + Oxygen <=> 20-Hydroxyecdysone + Acceptor + H2O (R02374, EC 1.14.99.22). Catalysed by ecdysone 20-monooxygenase: shd (125765021).

Further reactions:
* Juvenile hormone III => Juvenile hormone III acid. Juvenile hormone III + H2O <=> Juvenile hormone III acid + Methanol (R08149, EC 3.1.1.59). Catalysed by juvenile-hormone esterase: 125769211, 125770360, 125770361.
* Juvenile hormone III acid => (10S)-Juvenile hormone III acid diol. Juvenile hormone III acid + H2O <=> (10S)-Juvenile hormone III acid diol (R08152). Catalysed by juvenile hormone epoxide hydrolase: 125761996, 125761997, 125761998.
* Juvenile hormone III => (10S)-Juvenile hormone III diol. Juvenile hormone III + H2O <=> (10S)-Juvenile hormone III diol (R08153). Catalysed by juvenile hormone epoxide hydrolase: 125761996, 125761997, 125761998.
* (10S)-Juvenile hormone III diol => (10S)-Juvenile hormone III acid diol. (10S)-Juvenile hormone III diol + H2O <=> (10S)-Juvenile hormone III acid diol + Methanol (R08150, EC 3.1.1.59). Catalysed by juvenile-hormone esterase: 125769211, 125770360, 125770361.
* 20-Hydroxyecdysone <=> 20,26-Dihydroxyecdysone (R08143, EC 1.14.-.-). Catalysed by 26-hydroxylase: Cyp18a1 (125760967).
* Cholesterol => 7-Dehydrocholesterol. Cholesterol + Oxygen + NADH + H+ <=> 7-Dehydrocholesterol + NAD+ + 2 H2O (R11007, EC 1.14.19.21). Catalysed by cholesterol 7-desaturase: nvd (125771269).
* 7-Dehydrocholesterol <=> 14alpha-Hydroxy-5beta-cholest-7-ene-3,6-dione (R08132). Catalysed by cytochrome P450 family 307 subfamily A: 125761188, 125769979.
* 14alpha-Hydroxy-5beta-cholest-7-ene-3,6-dione <=> 2,22-Dideoxy-3-dehydroecdysone (R08136, EC 1.14.-.-). Catalysed by ecdysteroid 25-hydroxylase: phtm.
* 2,22-Dideoxy-3-dehydroecdysone => 3-Dehydro-2-deoxyecdysone. 2,22-Dideoxy-3-dehydroecdysone + Oxygen + 2 Reduced adrenal ferredoxin + 2 H+ <=> 3-Dehydro-2-deoxyecdysone + 2 Oxidized adrenal ferredoxin + H2O (R08138, EC 1.14.15.44). Catalysed by 3-dehydro-2,22-dideoxyecdysone 22-hydroxylase: dib.
* 3-Dehydro-2-deoxyecdysone <=> 3-Dehydroecdysone (R08139, EC 1.14.-.-). Catalysed by ecdysteroid 2-hydroxylase: sad.
* Cholesterol => 7-Dehydrocholesterol. Cholesterol + Oxygen + NADPH + H+ <=> 7-Dehydrocholesterol + NADP+ + 2 H2O (R11008, EC 1.14.19.21). Catalysed by cholesterol 7-desaturase: nvd.

Modules complete in this genome:
* Molting hormone biosynthesis, insects, 2,22,25-trideoxyecdysone => ecdysone => 20-hydroxyecdysone (M01013)
* Juvenile hormone biosynthesis, insects, farnesyl-PP => juvenile hormone III (M01047)
